Pathway: Quorum sensing - Roseimaritima ulvae
KEGG pathway rul02024
Organism: Roseimaritima ulvae (Prokaryotes > Bacteria > Planctomycetota > Roseimaritima)
Derived from the reference map by orthology, which does not show that the pathway is active here.
Class: Cellular Processes > Cellular community - prokaryotes

Quorum sensing (QS) is a regulatory system that allows bacteria to share information about cell density and adjust gene expression accordingly. All QS bacteria produce and release chemical signal molecules called autoinducers (AIs) that increase in concentration as a function of cell density. The most commonly studied AIs belong to one of the following three categories: acylated homoserine lactones, also referred to as AI-1, used by Gram-negative bacteria; peptide signals, used by Gram-positive bacteria; and AI-2, used by both Gram-negative and Gram-positive bacteria. QS can be divided into at least 4 steps: production of AIs by the bacterial cell; release of AIs, either actively or passively, into the surrounding environment; recognition of AIs by specific receptors; and leading to changes in gene regulation once they exceed a threshold concentration. The processes controlled by QS include virulence, competence, conjugation, antibiotic production, motility, sporulation, and biofilm formation.

## Genes
trpE (UC8_44270): Anthranilate synthase component 1 [K01657; EC 4.1.3.27]
pabA_1 (UC8_36530): Aminodeoxychorismate/anthranilate synthase component 2 [K01658; EC 4.1.3.27]
pabA_2 (UC8_44280): Aminodeoxychorismate/anthranilate synthase component 2 [K01658; EC 4.1.3.27]
UC8_25570: hypothetical protein [K02055]
UC8_27660: Putative peptidyl-prolyl cis-trans isomerase [K20276]
yfkN_2 (UC8_14740): Trifunctional nucleotide phosphoesterase protein YfkN precursor [K20276]
UC8_49370: hypothetical protein [K20276]
UC8_49390: hypothetical protein [K20276]
UC8_10380: hypothetical protein [K20276]
UC8_08740: hypothetical protein [K20276]
UC8_08750: Matrixin [K20276]
UC8_09190: Ubp3 associated protein Bre5 [K20276]
UC8_23590: hypothetical protein [K20276]
pmpB (UC8_56220): putative outer membrane protein PmpB precursor [K20276]
lcfB_2 (UC8_23840): Long-chain-fatty-acid--CoA ligase [K01897; EC 6.2.1.3]
lcfB_3 (UC8_39500): Long-chain-fatty-acid--CoA ligase [K01897; EC 6.2.1.3]
ribD (UC8_10110): Riboflavin biosynthesis protein RibD [K11752; EC 3.5.4.26, 1.1.1.193]
UC8_03600: hypothetical protein [K09936]
ddpA (UC8_50890): putative D,D-dipeptide-binding periplasmic protein DdpA precursor [K02035]
nikA (UC8_11750): Nickel-binding periplasmic protein precursor [K02035]
yidC (UC8_34070): Membrane protein insertase YidC [K03217]
bag (UC8_42410): IgA FC receptor precursor [K12257]
UC8_14160: preprotein translocase subunit SecE [K03073]
UC8_04770: preprotein translocase subunit SecG [K03075]
secY (UC8_15280): Protein translocase subunit SecY [K03076]
UC8_42420: preprotein translocase subunit YajC [K03210]
UC8_37530: preprotein translocase subunit SecA [K03070; EC 7.4.2.8]
UC8_56920: preprotein translocase subunit SecA [K03070; EC 7.4.2.8]
UC8_00250: preprotein translocase subunit SecA [K03070; EC 7.4.2.8]
ftsY (UC8_07470): Signal recognition particle receptor FtsY [K03110]
ffh (UC8_48570): Signal recognition particle protein [K03106; EC 3.6.5.4]
